Organism: Amycolatopsis rhizosphaerae. Proteins placed by automatic annotation (unreviewed entries).

Sub-pathway: IMP from hypoxanthine
Step 1 of 1: hypoxanthine phosphoribosyltransferase (EC 2.4.2.8). Genes: hpt (FNH05_18950, A0A558CFG1)
  IMP + diphosphate = hypoxanthine + 5-phospho-alpha-D-ribose 1-diphosphate [RHEA:17973]
  GMP + diphosphate = guanine + 5-phospho-alpha-D-ribose 1-diphosphate [RHEA:25424]

Pathway: IMP biosynthesis via salvage pathway (purine metabolism) in Amycolatopsis rhizosphaerae.
